Organism: Actinomadura mexicana. Proteins placed by automatic annotation (unreviewed entries).

Sub-pathway: 2-amino-4-hydroxy-6-hydroxymethyl-7,8-dihydropteridine diphosphate from 7,8-dihydroneopterin triphosphate
Step 3 of 4: dihydroneopterin aldolase (EC 4.1.2.25). Genes: SAMN06265355_12917 (A0A239H8I4)
  7,8-dihydroneopterin = 6-hydroxymethyl-7,8-dihydropterin + glycolaldehyde [RHEA:10540]
Step 4 of 4: 2-amino-4-hydroxy-6-hydroxymethyldihydropteridine diphosphokinase (EC 2.7.6.3). Genes: SAMN06265355_12918 (A0A239H828)
  6-hydroxymethyl-7,8-dihydropterin + ATP = (7,8-dihydropterin-6-yl)methyl diphosphate + AMP + H(+) [RHEA:11412]

Sub-pathway: 7,8-dihydrofolate from 2-amino-4-hydroxy-6-hydroxymethyl-7,8-dihydropteridine diphosphate and 4-aminobenzoate
Step 1 of 2: dihydropteroate synthase (EC 2.5.1.15). Genes: SAMN06265355_12915 (A0A239H8G7)
  (7,8-dihydropterin-6-yl)methyl diphosphate + 4-aminobenzoate = 7,8-dihydropteroate + diphosphate [RHEA:19949]

Not placed at a step:
Other members. Genes: SAMN06265355_103178 (A0A238WRP0)

Pathway: tetrahydrofolate biosynthesis (cofactor biosynthesis) in Actinomadura mexicana.
